# Predicted complex DST-ITPR3
Organism: Homo sapiens
Complex Portal accession: CPX-19030

Components:
1. DST (Dystonin, UniProt Q03001)
2. ITPR3 (Inositol 1,4,5-trisphosphate-gated calcium channel ITPR3, UniProt Q14573)

hu.MAP: huMAP3_07689.1
Evidence: machine learning method evidence used in automatic assertion (ECO:0008004)